Peptidoglycan biosynthesis - Aeromicrobium duanguangcaii
KEGG pathway adb00550
Organism: Aeromicrobium duanguangcaii (Prokaryotes > Bacteria > Actinomycetota > Aeromicrobium)
Derived from the reference map by orthology, which does not show that the pathway is active here.
Only part of this genome's gene assignments is listed here.
Class: Metabolism > Glycan biosynthesis and metabolism

Reactions
* UDP-N-acetyl-alpha-D-glucosamine => UDP-N-acetyl-3-(1-carboxyvinyl)-D-glucosamine. Phosphoenolpyruvate + UDP-N-acetyl-alpha-D-glucosamine <=> UDP-N-acetyl-3-(1-carboxyvinyl)-D-glucosamine + Orthophosphate (R00660, EC 2.5.1.7). Catalysed by UDP-N-acetylglucosamine 1-carboxyvinyltransferase: NP095_08225.
* UDP-N-acetylmuramate => UDP-N-acetylmuramoyl-L-alanine. ATP + UDP-N-acetylmuramate + L-Alanine <=> ADP + Orthophosphate + UDP-N-acetylmuramoyl-L-alanine (R03193, EC 6.3.2.8). Catalysed by UDP-N-acetylmuramate--alanine ligase: murC (NP095_06010).
* UDP-N-acetylmuramoyl-L-alanine => UDP-N-acetylmuramoyl-L-alanyl-D-glutamate. ATP + UDP-N-acetylmuramoyl-L-alanine + D-Glutamate <=> ADP + Orthophosphate + UDP-N-acetylmuramoyl-L-alanyl-D-glutamate (R02783, EC 6.3.2.9). Catalysed by UDP-N-acetylmuramoylalanine--D-glutamate ligase: murD (NP095_05995).
* UDPMurNAc(oyl-L-Ala-D-gamma-Glu-L-Lys-D-Ala-D-Ala) + di-trans,poly-cis-Undecaprenyl phosphate => MurAc(oyl-L-Ala-D-gamma-Glu-L-Lys-D-Ala-D-Ala)-diphospho-undecaprenol. UDPMurNAc(oyl-L-Ala-D-gamma-Glu-L-Lys-D-Ala-D-Ala) + di-trans,poly-cis-Undecaprenyl phosphate <=> UMP + MurAc(oyl-L-Ala-D-gamma-Glu-L-Lys-D-Ala-D-Ala)-diphospho-undecaprenol (R05629, EC 2.7.8.13). Catalysed by phospho-N-acetylmuramoyl-pentapeptide-transferase: mraY (NP095_05990).
* MurAc(oyl-L-Ala-D-gamma-Glu-L-Lys-D-Ala-D-Ala)-diphospho-undecaprenol => Undecaprenyl-diphospho-N-acetylmuramoyl-(N-acetylglucosamine)-L-alanyl-gamma-D-glutamyl-L-lysyl-D-alanyl-D-alanine. MurAc(oyl-L-Ala-D-gamma-Glu-L-Lys-D-Ala-D-Ala)-diphospho-undecaprenol + UDP-N-acetyl-alpha-D-glucosamine <=> Undecaprenyl-diphospho-N-acetylmuramoyl-(N-acetylglucosamine)-L-alanyl-gamma-D-glutamyl-L-lysyl-D-alanyl-D-alanine + UDP (R05662, EC 2.4.1.227). Catalysed by UDP-N-acetylglucosamine--N-acetylmuramyl-(pentapeptide) pyrophosphoryl-undecaprenol N-acetylglucosamine transferase: murG (NP095_06005).
* UDP-N-acetylmuramoyl-L-alanyl-D-glutamate => UDP-N-acetylmuramoyl-L-alanyl-gamma-D-glutamyl-meso-2,6-diaminopimelate. ATP + UDP-N-acetylmuramoyl-L-alanyl-D-glutamate + meso-2,6-Diaminoheptanedioate <=> ADP + Orthophosphate + UDP-N-acetylmuramoyl-L-alanyl-gamma-D-glutamyl-meso-2,6-diaminopimelate (R02788, EC 6.3.2.13). Catalysed by UDP-N-acetylmuramoyl-L-alanyl-D-glutamate--2,6-diaminopimelate ligase: NP095_05980.
* UDP-N-acetylmuramoyl-L-alanyl-D-glutamyl-6-carboxy-L-lysyl-D-alanyl-D-alanine + di-trans,poly-cis-Undecaprenyl phosphate => Undecaprenyl-diphospho-N-acetylmuramoyl-L-alanyl-D-glutamyl-meso-2,6-diaminopimeloyl-D-alanyl-D-alanine. UDP-N-acetylmuramoyl-L-alanyl-D-glutamyl-6-carboxy-L-lysyl-D-alanyl-D-alanine + di-trans,poly-cis-Undecaprenyl phosphate <=> UMP + Undecaprenyl-diphospho-N-acetylmuramoyl-L-alanyl-D-glutamyl-meso-2,6-diaminopimeloyl-D-alanyl-D-alanine (R05630, EC 2.7.8.13). Catalysed by phospho-N-acetylmuramoyl-pentapeptide-transferase: mraY.
* Undecaprenyl-diphospho-N-acetylmuramoyl-L-alanyl-D-glutamyl-meso-2,6-diaminopimeloyl-D-alanyl-D-alanine => Undecaprenyl-diphospho-N-acetylmuramoyl-(N-acetylglucosamine)-L-alanyl-D-glutamyl-meso-2,6-diaminopimeloyl-D-alanyl-D-alanine. Undecaprenyl-diphospho-N-acetylmuramoyl-L-alanyl-D-glutamyl-meso-2,6-diaminopimeloyl-D-alanyl-D-alanine + UDP-N-acetyl-alpha-D-glucosamine <=> Undecaprenyl-diphospho-N-acetylmuramoyl-(N-acetylglucosamine)-L-alanyl-D-glutamyl-meso-2,6-diaminopimeloyl-D-alanyl-D-alanine + UDP (R05032, EC 2.4.1.227). Catalysed by UDP-N-acetylglucosamine--N-acetylmuramyl-(pentapeptide) pyrophosphoryl-undecaprenol N-acetylglucosamine transferase: murG.
* D-Alanine <=> D-Alanyl-D-alanine. ATP + 2 D-Alanine <=> ADP + Orthophosphate + D-Alanyl-D-alanine (R01150, EC 6.3.2.4). Catalysed by D-alanine-D-alanine ligase: NP095_05185.
* trans,trans-Farnesyl diphosphate => di-trans,poly-cis-Undecaprenyl diphosphate. trans,trans-Farnesyl diphosphate + 8 Isopentenyl diphosphate <=> di-trans,poly-cis-Undecaprenyl diphosphate + 8 Diphosphate (R06447, EC 2.5.1.31). Catalysed by undecaprenyl diphosphate synthase: NP095_05035.

Other genes on the map
* dacB (NP095_13490): serine-type D-Ala-D-Ala carboxypeptidase/endopeptidase (penicillin-binding protein 4) [K07259; EC 3.4.16.4, 3.4.21.-]
